Fructose and mannose metabolism - Alkalitalea saponilacus
KEGG pathway asx00051
Organism: Alkalitalea saponilacus (Prokaryotes > Bacteria > Bacteroidota > Alkalitalea)
Derived from the reference map by orthology, which does not show that the pathway is active here.
Only part of this genome's gene assignments is listed here.
Class: Metabolism > Carbohydrate metabolism

GDP-Man biosynthesis, Fru-6P => GDP-Man (module M01000, complete in this genome):
(1) D-Fructose 6-phosphate <=> D-Mannose 6-phosphate. D-Mannose 6-phosphate <=> D-Fructose 6-phosphate (R00772, EC 5.3.1.8). Catalysed by mannose-6-phosphate isomerase: CDL62_05240.
(2) D-Mannose 6-phosphate <=> D-Mannose 1-phosphate (R01818, EC 5.4.2.8). Catalysed by phosphomannomutase: glmM (CDL62_04020).
(3) D-Mannose 1-phosphate => GDP-mannose. GTP + D-Mannose 1-phosphate <=> Diphosphate + GDP-mannose (R00885, EC 2.7.7.13). Catalysed by mannose-1-phosphate guanylyltransferase: CDL62_09745.

GDP-L-Fuc biosynthesis, GDP-Man => GDP-L-Fuc (module M01016, complete in this genome):
(1) GDP-mannose => GDP-4-dehydro-6-deoxy-D-mannose. GDP-mannose <=> GDP-4-dehydro-6-deoxy-D-mannose + H2O (R00888, EC 4.2.1.47). Catalysed by GDPmannose 4,6-dehydratase: gmd (CDL62_17245).
(2) GDP-4-dehydro-6-deoxy-D-mannose => GDP-L-fucose. GDP-L-fucose + NADP+ <=> GDP-4-dehydro-6-deoxy-D-mannose + NADPH + H+ (R05692, EC 1.1.1.271). Catalysed by GDP-L-fucose synthase: CDL62_17240.

Further reactions:
- D-Fructose => D-Fructose 6-phosphate. ATP + D-Fructose <=> ADP + D-Fructose 6-phosphate (R00760, EC 2.7.1.4). Catalysed by fructokinase: CDL62_13905.
- D-Fructose 6-phosphate => D-Fructose 1,6-bisphosphate. ATP + D-Fructose 6-phosphate <=> ADP + D-Fructose 1,6-bisphosphate (R00756, EC 2.7.1.11). Catalysed by ATP-dependent phosphofructokinase / diphosphate-dependent phosphofructokinase: CDL62_08045.
- D-Fructose 6-phosphate <=> D-Fructose 1,6-bisphosphate. Diphosphate + D-Fructose 6-phosphate <=> Orthophosphate + D-Fructose 1,6-bisphosphate (R00764, EC 2.7.1.90). Catalysed by diphosphate-dependent phosphofructokinase: CDL62_17315; ATP-dependent phosphofructokinase / diphosphate-dependent phosphofructokinase: CDL62_08045.
- D-Fructose 1,6-bisphosphate <=> D-Glyceraldehyde 3-phosphate. D-Fructose 1,6-bisphosphate <=> Glycerone phosphate + D-Glyceraldehyde 3-phosphate (R01068, EC 4.1.2.13). Catalysed by fructose-bisphosphate aldolase, class II: fba (CDL62_11865).
- D-Glyceraldehyde 3-phosphate <=> Glycerone phosphate (R01015, EC 5.3.1.1). Catalysed by triosephosphate isomerase (TIM): CDL62_17580.
- D-Fructose 1-phosphate <=> Glycerone phosphate + D-Glyceraldehyde (R02568, EC 4.1.2.13). Catalysed by fructose-bisphosphate aldolase, class II: fba.
- 1,4-beta-D-Mannan => D-Mannose. 1,4-beta-D-Mannan + (n-1) H2O <=> n D-Mannose (R01332, EC 3.2.1.78). Catalysed by mannan endo-1,4-beta-mannosidase: CDL62_01880, CDL62_07290, CDL62_12545.
- L-Rhamnose <=> L-Rhamnulose (R02437, EC 5.3.1.14). Catalysed by L-rhamnose isomerase: CDL62_02150.
- alpha-D-Glucose <=> D-Fructose (R00878, EC 5.3.1.5). Catalysed by xylose isomerase: xylA (CDL62_00405).
- L-Fuculose 1-phosphate => (S)-Lactaldehyde + Glycerone phosphate. L-Fuculose 1-phosphate <=> Glycerone phosphate + (S)-Lactaldehyde (R02262, EC 4.1.2.17). Catalysed by L-fuculose-phosphate aldolase: CDL62_02140.
- D-Allose 6-phosphate <=> D-Allulose 6-phosphate (R09030, EC 5.3.1.6). Catalysed by ribose 5-phosphate isomerase B: rpiB (CDL62_07830).
- alpha-L-Fucopyranose <=> beta-L-Fucopyranose (R10764, EC 5.1.3.29). Catalysed by L-fucose mutarotase: CDL62_06365.

Modules complete in this genome:
- GDP-L-Fuc biosynthesis, GDP-Man => GDP-L-Fuc (M01016)
- GDP-Man biosynthesis, Fru-6P => GDP-Man (M01000)
